Path2Models BMID000000140988: Glycosylphosphatidylinositol(GPI)-anchor biosynthesis
Organism: Postia placenta (strain ATCC 44394 / Madison 698-R)
5 reactions and 6 genes.
The model assigns no subsystems; reactions are grouped by the KEGG pathway of their KEGG reaction, so a group may be only a fragment of its pathway. Arrows are two-way because the pipeline did not curate directions.

1. R05916_c, EC 2.4.1.198
   UDP + MNXM9315 <=> UDP-N-acetyl-alpha-D-glucosamine(2-) + a 1-phosphatidyl-1D-myo-inositol  (intracellular)
   Genes: POSPLDRAFT_104473 or POSPLDRAFT_99695

2. MNXR16366_i, EC 3.5.1.89
   H2O + MNXM9315 <=> acetate + MNXM7902  (intracellular)
   Genes: POSPLDRAFT_95275

3. MNXR36357_i
   Dolichyl phosphate + MNXM9266 <=> Dolichyl phosphate D-mannose + MNXM7903  (intracellular)
   Genes: POSPLDRAFT_106741

4. MNXR60657_i
   sn-glycero-3-phosphoethanolamine zwitterion + MNXM7903 <=> MNXM13348 + 1,2-diacyl-sn-glycerol  (intracellular)
   Genes: POSPLDRAFT_98591

5. MNXR59964_i, EC 2.7.-.-
   1,2-diacyl-sn-glycerol + MNXM9300 <=> sn-glycero-3-phosphoethanolamine zwitterion + MNXM9293  (intracellular)
   Genes: POSPLDRAFT_105863

Genes: POSPLDRAFT_104473, POSPLDRAFT_99695, POSPLDRAFT_95275, POSPLDRAFT_105863, POSPLDRAFT_98591, POSPLDRAFT_106741